Lipopolysaccharide Biosynthesis / Recycling in Vibrio scophthalmi VS 12
Subsystem of EMBL GEMs Vibrio scophthalmi VS 12, a genome-scale metabolic model of Vibrio scophthalmi VS 12. It holds 38 reactions and 33 genes.
The model file names no subsystems; reactions are grouped by the subsystem or pathway that their identifiers have in BiGG, VMH, KEGG or MetaCyc, so a group may be only a fragment of its pathway.

reaction | equation | compartment | EC | gene rule | PMID
KDO(2)-lipid IV A transport via ABC system (periplasm to extracellular) | ATP [cytosol] + H2O [cytosol] + KDO(2)-lipid IV(A) [periplasm] -> ADP [cytosol] + H+ [cytosol] + Phosphate [cytosol] + KDO(2)-lipid IV(A) [extracellular space] | several | - | lptF [WP_005593176_1] and lptB [WP_006713560_1] and lptA [WP_065429761_1] and lptC [WP_065429762_1] and WP_065429814.1 | -
3-deoxy -D-manno-octulosonic -acid 8-phosphate synthase | D-Arabinose 5-phosphate + H2O + Phosphoenolpyruvate -> 3-Deoxy-D-manno-octulosonate 8-phosphate + Phosphate | cytosol | 2.5.1.55 | WP_065429970.1 | -
3-deoxy-manno-octulosonate-8-phosphatase | H2O + 3-Deoxy-D-manno-octulosonate 8-phosphate -> 3-Deoxy-D-manno-2-octulosonate + Phosphate | cytosol | 3.1.3.45 | kdsC [WP_005593707_1] | -
3-deoxy-manno-octulosonate cytidylyltransferase | CTP + 3-Deoxy-D-manno-2-octulosonate -> CMP-3-deoxy-D-manno-octulosonate + Diphosphate | cytosol | 2.7.7.38 | WP_009387015.1 | -
3-deoxy-D-manno-octulosonic acid transferase | CMP-3-deoxy-D-manno-octulosonate + 2,3,2'3'-Tetrakis(beta-hydroxymyristoyl)-D-glucosaminyl-1,6-beta-D-glucosamine 1,4'-bisphosphate -> CMP + H+ + KDO-lipid IV(A) | cytosol | 2.4.99.12 | WP_065429670.1 | -
3-deoxy-D-manno-octulosonic acid transferase | CMP-3-deoxy-D-manno-octulosonate + KDO-lipid IV(A) -> CMP + H+ + KDO(2)-lipid IV(A) | cytosol | 2.4.99.13 | WP_065429670.1 | -
Endotoxin Synthesis (lauroyl transferase) | Dodecanoyl-ACP (n-C12:0ACP) + KDO(2)-lipid IV(A) -> Acyl carrier protein + KDO(2)-lipid IV(A) with laurate | cytosol | 2.3.1.241 | WP_009385058.1 | -
UDP-N-acetylglucosamine acyltransferase | (R)-3-Hydroxytetradecanoyl-[acyl-carrier protein] + UDP-N-acetyl-D-glucosamine <-> Acyl carrier protein + UDP-3-O-(3-hydroxytetradecanoyl)-N-acetylglucosamine | cytosol | 2.3.1.129 | lpxA [WP_005593363_1] or (lpxA [WP_005593363_1] and acpP [WP_005595964_1]) | -
UDP-3-O-acetylglucosamine deacetylase | H2O + UDP-3-O-(3-hydroxytetradecanoyl)-N-acetylglucosamine -> Acetate + UDP-3-O-(3-hydroxytetradecanoyl)-D-glucosamine | cytosol | 3.5.1.108 | lpxC [WP_005594078_1] | -
UDP-3-O-(3-hydroxymyristoyl)glucosamine acyltransferase | (R)-3-Hydroxytetradecanoyl-[acyl-carrier protein] + UDP-3-O-(3-hydroxytetradecanoyl)-D-glucosamine -> Acyl carrier protein + H+ + UDP-2,3-bis(3-hydroxytetradecanoyl)glucosamine | cytosol | 2.3.1.191 | WP_065429904.1 | -
Lipid A disaccaride synthase | 2,3-Bis(3-hydroxytetradecanoyl)-beta-D-glucosaminyl 1-phosphate + UDP-2,3-bis(3-hydroxytetradecanoyl)glucosamine -> H+ + Lipid A Disaccharide + UDP | cytosol | 2.4.1.182 | WP_065429905.1 | -
Tetraacyldisaccharide 4'kinase | ATP + Lipid A Disaccharide -> ADP + H+ + 2,3,2'3'-Tetrakis(beta-hydroxymyristoyl)-D-glucosaminyl-1,6-beta-D-glucosamine 1,4'-bisphosphate | cytosol | 2.7.1.130 | WP_065430170.1 | -
UDP-sugar hydrolase | H2O + UDP-2,3-bis(3-hydroxytetradecanoyl)glucosamine -> 2 H+ + 2,3-Bis(3-hydroxytetradecanoyl)-beta-D-glucosaminyl 1-phosphate + UMP | cytosol | 3.6.1.54 | WP_065429971.1 or WP_065430674.1 | -
Endotoxin Synthesis (myristoyl transferase) | KDO(2)-lipid IV(A) with laurate + Myristoyl-ACP (n-C14:0ACP) -> Acyl carrier protein + KDO(2)-lipid (A) | cytosol | 2.3.1.243 | WP_065429672.1 | -
Heptosyltransferase I (LPS core synthesis) | ADP-L-glycero-D-manno-heptose + KDO(2)-lipid (A) -> ADP + H+ + Heptosyl-kdo2-lipidA | cytosol | 2.4 | - | -
Heptosyltransferase II (LPS core synthesis) | ADP-L-glycero-D-manno-heptose + Heptosyl-kdo2-lipidA -> ADP + H+ + Heptosyl-heptosyl-kdo2-lipidA | cytosol | 2 | WP_065429657.1 or WP_065429671.1 | -
Glucosyltransferase (LPS core synthesis) (glucosyl-(1->4Hep1)-heptosyl-(1->3)-heptosyl-(1->5)-kdo2-lipidA) | Heptosyl-heptosyl-kdo2-lipidA + UDPglucose -> H+ + UDP + Glucosyl-heptosyl-heptosyl-kdo2-lipidA | cytosol | - | WP_065429656.1 | -
Heptosyltransferase (LPS core synthesis) (heptosyl-(1->3Hep2)-glucosyl-(1->4Hep1)-heptosyl-(1->3)-heptosyl-(1->5)-kdo2-lipidA) | ADP-L-glycero-D-manno-heptose + Glucosyl-heptosyl-heptosyl-kdo2-lipidA -> ADP + H+ + Heptosyl-glucosyl-heptosyl-heptosyl-kdo2-lipidA | cytosol | - | - | -
Geobacter metallireucens modelified lipid A transport via ABC system (periplasm) | ATP [cytosol] + H2O [cytosol] + Heptosyl-glucosyl-heptosyl-heptosyl-kdo2-lipidA [cytosol] -> ADP [cytosol] + H+ [cytosol] + Phosphate [cytosol] + Heptosyl-glucosyl-heptosyl-heptosyl-kdo2-lipidA [periplasm] | several | - | WP_065431132.1 | -
4-amino-4-deoxy-L-arabinotransferase (LPS lipid A modification, periplasmic face of membrane)) | Undecaprenyl phosphate-4-amino-4-deoxy-L-arabinose + Heptosyl-glucosyl-heptosyl-heptosyl-kdo2-lipidA -> Undecaprenyl phosphate + 4-Amino-4-deoxy-L-arabinose modified core oligosaccharide lipid A (G. metallireducens, variant 1) | periplasm | - | WP_065430609.1 | -
G. metallireducens core lipid A transport via ABC system (periplasm to extracellular) | ATP [cytosol] + H2O [cytosol] + 4-Amino-4-deoxy-L-arabinose modified core oligosaccharide lipid A (G. metallireducens, variant 1) [periplasm] -> ADP [cytosol] + H+ [cytosol] + Phosphate [cytosol] + 4-Amino-4-deoxy-L-arabinose modified core oligosaccharide lipid A (G. metallireducens, variant 1) [extracellular space] | several | - | - | -
Undecaprenyl phosphate transport (cytoplasm to periplasm) | Undecaprenyl phosphate [periplasm] -> Undecaprenyl phosphate [cytosol] | several | - | - | -
Lipid A transport via ABC system (periplasm) | ATP [cytosol] + H2O [cytosol] + KDO(2)-lipid (A) [cytosol] -> ADP [cytosol] + H+ [cytosol] + Phosphate [cytosol] + KDO(2)-lipid (A) [periplasm] | several | - | WP_065430169.1 or WP_065431132.1 | -
Lipid A transport via ABC system (periplasm to extracellular) | ATP [cytosol] + H2O [cytosol] + KDO(2)-lipid (A) [periplasm] -> ADP [cytosol] + H+ [cytosol] + Phosphate [cytosol] + KDO(2)-lipid (A) [extracellular space] | several | - | lptF [WP_005593176_1] and lptB [WP_006713560_1] and lptA [WP_065429761_1] and lptC [WP_065429762_1] and WP_065429814.1 | -
Phosphoethanolamine transferase (c-C16:1) | KDO(2)-lipid (A) + Phosphatidylethanolamine (dihexadec-9enoyl, n-C16:1) -> 1,2-Diacyl-sn-glycerol (dihexadec-9-enoyl, n-C16:1) + Phosphoethanolamine KDO(2)-lipid (A) | periplasm | - | WP_065431050.1 | -
Phosphoethanolamine lipid A transport via ABC system (periplasm to extracellular) | ATP [cytosol] + H2O [cytosol] + Phosphoethanolamine KDO(2)-lipid (A) [periplasm] -> ADP [cytosol] + H+ [cytosol] + Phosphate [cytosol] + Phosphoethanolamine KDO(2)-lipid (A) [extracellular space] | several | - | lptF [WP_005593176_1] and lptB [WP_006713560_1] and lptA [WP_065429761_1] and lptC [WP_065429762_1] and WP_065429814.1 | -
Endotoxin Synthesis (palmitoleoyl ACP) | Cis-hexadec-9-enoyl-[acyl-carrier protein] (n-C16:1) + KDO(2)-lipid IV(A) -> Acyl carrier protein + KDO(2)-lipid IV(A) with palmitoleoyl | cytosol | - | WP_009385058.1 | -
Endotoxin Synthesis (myristoyl transferase) | KDO(2)-lipid IV(A) with palmitoleoyl + Myristoyl-ACP (n-C14:0ACP) -> Acyl carrier protein + Cold adapted KDO(2)-lipid (A) | cytosol | - | WP_065429672.1 | -
Lipid (cold) A transport via ABC system (periplasm) | ATP [cytosol] + H2O [cytosol] + Cold adapted KDO(2)-lipid (A) [cytosol] -> ADP [cytosol] + H+ [cytosol] + Phosphate [cytosol] + Cold adapted KDO(2)-lipid (A) [periplasm] | several | - | WP_065430169.1 | -
Cold lipid A transport via ABC system (periplasm to extracellular) | ATP [cytosol] + H2O [cytosol] + Cold adapted KDO(2)-lipid (A) [periplasm] -> ADP [cytosol] + H+ [cytosol] + Phosphate [cytosol] + Cold adapted KDO(2)-lipid (A) [extracellular space] | several | - | lptF [WP_005593176_1] and lptB [WP_006713560_1] and lptA [WP_065429761_1] and lptC [WP_065429762_1] and WP_065429814.1 | -
Sedoheptulose 7-phosphate isomerase | Sedoheptulose 7-phosphate -> D-Glycero-D-manno-heptose 7-phosphate | cytosol | 5.3.1.28 | RJD38_RS03675 [WP_005594056_1] or lpcA [WP_065429918_1] or RJD38_RS00440 [WP_065430231_1] | -
D-glycero-D-manno-heptose 7-phosphate kinase | ATP + D-Glycero-D-manno-heptose 7-phosphate -> ADP + D-Glycero-D-manno-heptose 1,7-bisphosphate + H+ | cytosol | - | hldE [WP_005599231_1] | -
D-glycero-D-manno-heptose 1,7-bisphosphate phosphatase | D-Glycero-D-manno-heptose 1,7-bisphosphate + H2O -> D-Glycero-D-manno-heptose 1-phosphate + Phosphate | cytosol | - | WP_005593600.1 | -
D-glycero-D-manno-hepose 1-phosphate adenyltransferase | ATP + D-Glycero-D-manno-heptose 1-phosphate + H+ -> ADP-D-glycero-D-manno-heptose + Diphosphate | cytosol | 2.7.7.70 | hldE [WP_005599231_1] | -
ADP-D-glycero-D-manno-heptose epimerase | ADP-D-glycero-D-manno-heptose -> ADP-L-glycero-D-manno-heptose | cytosol | 5.1.3.20 | WP_065429673.1 | -
UDP-glucuronate C-4'' decarboxylase | NAD+ + UDP-D-glucuronate -> CO2 + NADH + UDP-4-keto-pyranose | cytosol | 1.1.1.305 | - | -
UDP-4''-ketopentose:UDP-4-amino-4-deoxy-L-arabinose aminotransferase | L-Glutamate + UDP-4-keto-pyranose <-> 2-Oxoglutarate + Uridine 5''-diphospho-{beta}-4-deoxy-4-amino-L-arabinose | cytosol | 2.6.1.87 | WP_065429663.1 | -
Transport (cytoplasm to periplasm) | Undecaprenyl phosphate-4-amino-4-deoxy-L-arabinose [cytosol] -> Undecaprenyl phosphate-4-amino-4-deoxy-L-arabinose [periplasm] | several | - | - | -